vernolate biosynthesis II

Organism: Brachypodium distachyon
Source: BrachypodiumCyc table of 20230103 (computationally predicted pathway/genome database)

Reaction steps:
1. 1-palmitoyl-2-linoleoyl-phosphatidylcholine + a reduced [NADPH-hemoprotein reductase] + dioxygen => 1-palmitoyl-2-vernoloyl-phosphatidylcholine + an oxidized [NADPH-hemoprotein reductase] + H2O (EC 1.14.14.M33; RXN-11671)
   enzyme: linoleate epoxidase, encoded by Bradi1g17130, Bradi1g32810, Bradi1g56986, Bradi2g42840, Bradi3g06780, Bradi3g17090, Bradi3g30510, Bradi4g41660, Bradi4g41690, Bradi5g09120, Bradi5g23350

Genes (11): Bradi1g17130, Bradi1g32810, Bradi1g56986, Bradi2g42840, Bradi3g06780, Bradi3g17090, Bradi3g30510, Bradi4g41660, Bradi4g41690, Bradi5g09120, Bradi5g23350

Identifier: PWY-7634
Synonyms: vernolic acid biosynthesis II
Pathway class: Vernolate Biosynthesis
Linked pathways: a [glycerolipid]-linoleate -> linoleate biosynthesis I (plants)
Expected taxonomic range: Viridiplantae
Expected taxonomic range: Viridiplantae
References: PMID 8267615, 8489257, 11842164, 9572738

Summary (from the reference record of this pathway):
General Background Vernolate (vernolic acid) is an unusual fatty acid with an 18-carbon chain that contains a cis double bond at position 9 and an epoxy group at positions 12-13. This unusual fatty acid is found in high concentration (from 60 up to 75%) in seed oils of several Asteraceae genera, including Stokesia, Vernonia, and Crepis [PMID 7033990], as well as certain Euphorbiaceae species such as Euphorbia lagascae and Bernardia pulchella. Small amount of vernolate and related epoxy fatty acids are also found in Avena sativa (white oat) [PMID 18707115]. Epoxy fatty acids are valuable products and are widely used as plastisizers. The ability of the epoxy group to crosslink makes vernolate-containing oils useful in adhesives and coating materials such as paint. It can also be used as a precursor of monomeric components of nylon-11 and nylon-12. Several types of enzymes have been reported to catalyze the synthesis of vernolate from linoleate. In Crepis palaestina a fatty acid desaturase-like enzyme is responsible for the epoxidation (see vernolate biosynthesis I) [PMID 9572738]. In the plant Euphorbia lagascae two different enzymes have been described - a peroxygenase that can epoxidize free linoleate to generate vernolate [PMID 8267615, 21784965] (see vernolate biosynthesis III), and a cytochrome P450 enzyme (this pathway). About This Pathway The cytochrome P450 has been reported to act on linoleate bound to phosphatidylcholine [PMID 8489257] as well as on free linoleate [PMID 8267615]. A cDNA encoding the enzyme, CYP726A1, was isolated from Euphorbia lagascae and heterologously expressed in yeast, confirming its proposed activity [PMID 11842164]. Its epoxygenase activity was demonstrated in an in vitro enzyme assay with the labeled substrate sn-1-palmitoyl-sn-2-[1[14C]linoleoyl-phosphatidylcholine. The epoxygenase activity was also demonstrated in an in vivo assay of the transgenic yeast cells when the growth medium was supplied with either linoleate or α-linolenate [PMID 11842164].
